# Inositol phosphate metabolism - Desulfolithobacter dissulfuricans
KEGG pathway ddu00562
Organism: Desulfolithobacter dissulfuricans (Prokaryotes > Bacteria > Thermodesulfobacteriota > Desulfolithobacter)
Derived from the reference map by orthology, which does not show that the pathway is active here.
Class: Metabolism > Carbohydrate metabolism

## Reactions
- 1D-myo-Inositol 3-phosphate => myo-Inositol. 1D-myo-Inositol 3-phosphate + H2O <=> myo-Inositol + Orthophosphate (R01187, EC 3.1.3.25). Catalysed by myo-inositol-1(or 4)-monophosphatase: suhB (GF1_11340).
- Inositol 1-phosphate => myo-Inositol. Inositol 1-phosphate + H2O <=> myo-Inositol + Orthophosphate (R01185, EC 3.1.3.25). Catalysed by myo-inositol-1(or 4)-monophosphatase: suhB.
- Glycerone phosphate => D-Glyceraldehyde 3-phosphate. D-Glyceraldehyde 3-phosphate <=> Glycerone phosphate (R01015, EC 5.3.1.1). Catalysed by triosephosphate isomerase (TIM): tpi (GF1_27140).
- myo-Inositol 4-phosphate => myo-Inositol. myo-Inositol 4-phosphate + H2O <=> myo-Inositol + Orthophosphate (R01186, EC 3.1.3.25). Catalysed by myo-inositol-1(or 4)-monophosphatase: suhB.
- D-Glucose 6-phosphate <=> 1D-myo-Inositol 3-phosphate (R07324, EC 5.5.1.4). Catalysed by myo-inositol-1-phosphate synthase: GF1_14290.
